A KEGG organism pathway
Organism: Shewanella violacea (Prokaryotes > Bacteria > other Gammaproteobacteria > Shewanella)
Derived from the reference map by orthology, which does not show that the pathway is active here.

## Reaction sequence 1
(1) D-Galactose <=> alpha-D-Galactose (R10619, EC 5.1.3.3). Catalysed by aldose 1-epimerase: galM (SVI_3714).
(2) alpha-D-Galactose => alpha-D-Galactose 1-phosphate. ATP + alpha-D-Galactose <=> ADP + alpha-D-Galactose 1-phosphate (R01092, EC 2.7.1.6). Catalysed by galactokinase: galK (SVI_3713).
(3) alpha-D-Galactose 1-phosphate + UDP-glucose <=> UDP-alpha-D-galactose + D-Glucose 1-phosphate. UDP-glucose + alpha-D-Galactose 1-phosphate <=> D-Glucose 1-phosphate + UDP-alpha-D-galactose (R00955, EC 2.7.7.12). Catalysed by UDPglucose--hexose-1-phosphate uridylyltransferase: galT (SVI_1984).
(4) UDP-alpha-D-galactose <=> UDP-glucose. UDP-glucose <=> UDP-alpha-D-galactose (R00291, EC 5.1.3.2). Catalysed by UDP-glucose 4-epimerase: galE (SVI_1530).

## Further reactions
  Lactose => alpha-D-Glucose + D-Galactose. Lactose + H2O <=> alpha-D-Glucose + D-Galactose (R01678, EC 3.2.1.23). Catalysed by beta-galactosidase: lacZ (SVI_3710).
  Galactan => D-Galactose. Galactan + H2O <=> D-Galactose + Galactan (R01105, EC 3.2.1.23). Catalysed by beta-galactosidase: lacZ.
  D-Glucose 1-phosphate <=> UDP-glucose. UTP + D-Glucose 1-phosphate <=> Diphosphate + UDP-glucose (R00289, EC 2.7.7.9). Catalysed by UTP--glucose-1-phosphate uridylyltransferase: galU-1 (SVI_1497), galU-2 (SVI_1531).
  D-Glucose 1-phosphate <=> alpha-D-Glucose 6-phosphate (R00959, EC 5.4.2.2). Catalysed by phosphoglucomutase: pgm (SVI_2038).

The pathway described above: Galactose metabolism - Shewanella violacea
KEGG pathway svo00052
Class: Metabolism > Carbohydrate metabolism

## Modules complete in this genome
  Galactose degradation, Leloir pathway, galactose => alpha-D-glucose-1P (M00632)
  UDP-Gal biosynthesis, Gal => UDP-Gal (M00554)
